# Integrated stress response (ISR) signaling pathway - Bartonella grahamii
KEGG pathway bgr04156
Organism: Bartonella grahamii (Prokaryotes > Bacteria > Alphaproteobacteria > Bartonella)
Genes are placed on KEGG's reference pathway by orthology. The organism may not use every step.
Class: Cellular Processes > Cell growth and death

[Genes]
* trnM (Bgr_14200): tRNA-Met [K14230]
* trnM (Bgr_14470): tRNA-Met [K14230]
* trnM (Bgr_15460): tRNA-Met [K14230]
* trnM (Bgr_16490): tRNA-Met [K14230]
* dnaK (Bgr_00640): heat shock protein DnaK [K04043]
* groEL (Bgr_17760): chaperonin GroEl [K04077; EC 5.6.1.7]
